MapMan bin: Lipid metabolism > lipid trafficking > endoplasmic reticulum-plastid lipid transfer > long-chain acyl-CoA synthetase (LACS9)
Species: Beta vulgaris subsp. vulgaris
Database: MapMan bin assignment (MapMan store resource 534)
Identifier: 5.7.3.5
Parent bin: Lipid metabolism > lipid trafficking > endoplasmic reticulum-plastid lipid transfer

Genes assigned to this bin (2):
- bv1_020360_auuk
- bv9_206090_rnuz
